Pathway: RNA polymerase - Mirounga leonina (Southern elephant seal)
KEGG pathway mlx03020
Organism: Mirounga leonina (Southern elephant seal) (Eukaryotes > Animals > Mammals > Carnivora)
Genes are placed on KEGG's reference pathway by orthology. The organism may not use every step.
Class: Genetic Information Processing > Transcription

Genes:
  POLR1A (118007896): DNA-directed RNA polymerase I subunit RPA1 [K02999; EC 2.7.7.6]
  POLR1H (117999715): DNA-directed RNA polymerase I subunit RPA12 [K03000]
  POLR1B (118007858): DNA-directed RNA polymerase I subunit RPA2 [K03002; EC 2.7.7.6]
  POLR1F (118020848): DNA-directed RNA polymerase I subunit RPA43 [K03004]
  POLR1E (118017941): DNA-directed RNA polymerase I subunit RPA49 [K03005]
  POLR2A (118000022): DNA-directed RNA polymerase II subunit RPB1 [K03006; EC 2.7.7.6]
  POLR2L (118016210): DNA-directed RNA polymerases I, II, and III subunit RPABC5 [K03007]
  POLR2J (117999459): DNA-directed RNA polymerase II subunit RPB11-a [K03008]
  118014325: DNA-directed RNA polymerases I, II, and III subunit RPABC4 [K03009]
  POLR2K (118015069): DNA-directed RNA polymerases I, II, and III subunit RPABC4 [K03009]
  118022500: DNA-directed RNA polymerases I, II, and III subunit RPABC4 [K03009]
  118027024: DNA-directed RNA polymerases I, II, and III subunit RPABC4 [K03009]
  POLR2B (118010494): DNA-directed RNA polymerase II subunit RPB2 isoform X1 [K03010; EC 2.7.7.6]
  POLR2C (118023745): DNA-directed RNA polymerase II subunit RPB3 [K03011]
  POLR2D (118012579): DNA-directed RNA polymerase II subunit RPB4 isoform X1 [K03012]
  POLR2E (118005252): DNA-directed RNA polymerases I, II, and III subunit RPABC1 [K03013]
  POLR2F (117998694): DNA-directed RNA polymerases I, II, and III subunit RPABC2 [K03014]
  POLR2G (118015955): DNA-directed RNA polymerase II subunit RPB7 [K03015]
  POLR2H (118006902): DNA-directed RNA polymerases I, II, and III subunit RPABC3 isoform X1 [K03016]
  POLR2I (118022866): DNA-directed RNA polymerase II subunit RPB9 isoform X1 [K03017]
  POLR3A (118022133): DNA-directed RNA polymerase III subunit RPC1 isoform X1 [K03018; EC 2.7.7.6]
  POLR3K (118021641): DNA-directed RNA polymerase III subunit RPC10 [K03019]
  118009559: DNA-directed RNA polymerases I and III subunit RPAC2 [K03020]
  POLR3B (117998778): DNA-directed RNA polymerase III subunit RPC2 isoform X1 [K03021; EC 2.7.7.6]
  POLR3H (117998630): DNA-directed RNA polymerase III subunit RPC8 isoform X1 [K03022]
  POLR3C (118000256): DNA-directed RNA polymerase III subunit RPC3 isoform X1 [K03023]
  POLR3GL (118000267): DNA-directed RNA polymerase III subunit RPC7-like isoform X1 [K03024]
  POLR3G (118016987): DNA-directed RNA polymerase III subunit RPC7 isoform X1 [K03024]
  POLR3F (118011200): DNA-directed RNA polymerase III subunit RPC6 isoform X1 [K03025]
  POLR3D (118022077): DNA-directed RNA polymerase III subunit RPC4 isoform X1 [K03026]
  POLR1C (118001182): DNA-directed RNA polymerases I and III subunit RPAC1 [K03027]
  POLR3E (117999148): DNA-directed RNA polymerase III subunit RPC5 isoform X1 [K14721]
  POLR2M (118003294): protein GRINL1A isoform X1 [K21987]
  CRCP (117999532): DNA-directed RNA polymerase III subunit RPC9 [K25304]
  POLR1G (117998139): DNA-directed RNA polymerase I subunit RPA34 [K25436]
